Pathway: Phenylalanine metabolism - Corynebacterium simulans
KEGG pathway csp00360
Organism: Corynebacterium simulans (Prokaryotes > Bacteria > Actinomycetota > Corynebacterium)
Derived from the reference map by orthology, which does not show that the pathway is active here.
Class: Metabolism > Amino acid metabolism

[Phenylacetate degradation, phenylaxetate => acetyl-CoA/succinyl-CoA (module M00878, partly present)]
(1) Phenylacetic acid => Phenylacetyl-CoA. ATP + Phenylacetic acid + CoA <=> AMP + Diphosphate + Phenylacetyl-CoA (R02539, EC 6.2.1.30). Catalysed by phenylacetate-CoA ligase: paaK (WM42_1546).
(2) Phenylacetyl-CoA => 2-(1,2-Epoxy-1,2-dihydrophenyl)acetyl-CoA. Phenylacetyl-CoA + Oxygen + NADPH + H+ <=> 2-(1,2-Epoxy-1,2-dihydrophenyl)acetyl-CoA + H2O + NADP+ (R09838, EC 1.14.13.149). Catalysed by ring-1,2-phenylacetyl-CoA epoxidase subunit PaaA: WM42_1543; ring-1,2-phenylacetyl-CoA epoxidase subunit PaaB: WM42_1542; ring-1,2-phenylacetyl-CoA epoxidase subunit PaaC: WM42_1541; ring-1,2-phenylacetyl-CoA epoxidase subunit PaaD: paaJ (WM42_1540); ring-1,2-phenylacetyl-CoA epoxidase subunit PaaE: WM42_1539.
(3) 2-(1,2-Epoxy-1,2-dihydrophenyl)acetyl-CoA => 2-Oxepin-2(3H)-ylideneacetyl-CoA. Reaction R09837. No gene is listed for this step.
(4) 2-Oxepin-2(3H)-ylideneacetyl-CoA => 3-Oxo-5,6-dehydrosuberyl-CoA semialdehyde. 2-Oxepin-2(3H)-ylideneacetyl-CoA + H2O <=> 3-Oxo-5,6-dehydrosuberyl-CoA semialdehyde (R09836, EC 3.3.2.12). Catalysed by oxepin-CoA hydrolase / 3-oxo-5,6-dehydrosuberyl-CoA semialdehyde dehydrogenase: paaN (WM42_1532).
(5) 3-Oxo-5,6-dehydrosuberyl-CoA semialdehyde => 3-Oxo-5,6-dehydrosuberyl-CoA. 3-Oxo-5,6-dehydrosuberyl-CoA semialdehyde + NADP+ + H2O <=> 3-Oxo-5,6-dehydrosuberyl-CoA + NADPH + H+ (R09820, EC 1.2.1.91). Catalysed by oxepin-CoA hydrolase / 3-oxo-5,6-dehydrosuberyl-CoA semialdehyde dehydrogenase: paaN.
(6) 3-Oxo-5,6-dehydrosuberyl-CoA => 5-Carboxy-2-pentenoyl-CoA. Reaction R09839. No gene is listed for this step.
(7) 5-Carboxy-2-pentenoyl-CoA => (3S)-3-Hydroxyadipyl-CoA. Reaction R06942. No gene is listed for this step.
(8) (3S)-3-Hydroxyadipyl-CoA => 3-Oxoadipyl-CoA. (3S)-3-Hydroxyadipyl-CoA + NAD+ <=> 3-Oxoadipyl-CoA + NADH + H+ (R06941, EC 1.1.1.157). Catalysed by 3-hydroxybutyryl-CoA dehydrogenase: WM42_1535.
(9) 3-Oxoadipyl-CoA => Succinyl-CoA. Reaction R00829. No gene is listed for this step.

[Further reactions]
- Phenylacetyl-CoA => Phenylacetic acid. Phenylacetyl-CoA + H2O <=> Phenylacetic acid + CoA (R09840, EC 3.1.2.-). Catalysed by acyl-CoA thioesterase: WM42_1544.
- Phenylpyruvate <=> L-Phenylalanine. L-Phenylalanine + 2-Oxoglutarate <=> Phenylpyruvate + L-Glutamate (R00694, EC 2.6.1.9). Catalysed by histidinol-phosphate aminotransferase: WM42_0720, WM42_1243, WM42_2325.
- 2-Phenylacetamide => Phenylacetic acid. 2-Phenylacetamide + H2O <=> Phenylacetic acid + Ammonia (R02540, EC 3.5.1.4). Catalysed by amidase: WM42_1617.

[Compounds on the reference map, across all species]
Pyruvate; Acetyl-CoA; Succinate; L-Phenylalanine; L-Tyrosine; Acetaldehyde; Succinyl-CoA; Fumarate; Phenylpyruvate; trans-Cinnamate; Benzoyl-CoA; Phenylacetyl-CoA; 2-Hydroxy-2,4-pentadienoate; Phenylacetaldehyde; 4-Hydroxyphenylacetate; 3-(2-Hydroxyphenyl)propanoate; trans-2-Hydroxycinnamate; alpha-Oxo-benzeneacetic acid; 3-Oxoadipyl-CoA; D-Phenylalanine; 2-Phenylacetamide; 2-Hydroxy-3-phenylpropenoate; N-Acetyl-L-phenylalanine; 4-Hydroxy-2-oxopentanoate; 3-(2,3-Dihydroxyphenyl)propanoate; Phenylacetylglutamine; 2-Hydroxy-6-oxonona-2,4-diene-1,9-dioate; Phenethylamine; 3-Hydroxyphenylacetate; Phenylacetylglycine; Phenyllactate; Phenylpropanoate; 2-Hydroxyphenylacetate; Phenylethyl alcohol; 2,6-Dihydroxyphenylacetate; Phenylacetic acid; 3-(3-Hydroxyphenyl)propanoic acid; cis-3-(Carboxy-ethyl)-3,5-cyclo-hexadiene-1,2-diol; trans-3-Hydroxycinnamate; cis-3-(3-Carboxyethenyl)-3,5-cyclohexadiene-1,2-diol; trans-2,3-Dihydroxycinnamate; 2-Hydroxy-6-ketononatrienedioate; 5-Carboxy-2-pentenoyl-CoA; (3S)-3-Hydroxyadipyl-CoA; Phenylglyoxylyl-CoA; 3-Oxo-5,6-dehydrosuberyl-CoA; 3-Oxo-5,6-dehydrosuberyl-CoA semialdehyde; 2-Oxepin-2(3H)-ylideneacetyl-CoA; 2-(1,2-Epoxy-1,2-dihydrophenyl)acetyl-CoA; Polyporic acid

[Related pathways]
- Glycolysis / Gluconeogenesis; Citrate cycle (TCA cycle); Tyrosine metabolism; Benzoate degradation; Phenylalanine, tyrosine and tryptophan biosynthesis; Styrene degradation
